# Sulfur relay system - Clostridium chauvoei
KEGG pathway cchv04122
Organism: Clostridium chauvoei (Prokaryotes > Bacteria > Clostridia > Clostridium)
The steps and any description are KEGG's general ones. This genome's genes are matched to them by orthology.
Class: Genetic Information Processing > Folding, sorting and degradation

[Interactions and regulation (reference wiring, genes placed by orthology)]
- BTM20_05185 [iscS]/BTM20_06335 [iscS] activates BTM20_05190 [thiI].

[Genes]
- BTM20_05185: cysteine desulfurase NifS [K04487; EC 2.8.1.7]
- BTM20_06335: cysteine desulfurase NifS [K04487; EC 2.8.1.7]
- BTM20_06345: tRNA 2-thiouridine(34) synthase MnmA [K00566; EC 2.8.1.13]
- BTM20_07690: cyclic pyranopterin phosphate synthase MoaA [K03639; EC 4.1.99.22]
- BTM20_07695: molybdenum cofactor biosynthesis protein C [K03637; EC 4.6.1.17]
- BTM20_07715: molybdenum cofactor biosynthesis protein [K03831; EC 2.7.7.75]
- BTM20_05190: tRNA 4-thiouridine(8) synthase ThiI [K03151; EC 2.8.1.4]
